# RNA processing > ribonuclease activities > RNA-dependent RNase P complex > component POP1

Organism: Zea mays
Source: MapMan bin assignment (PLAZA 5.0)

Genes assigned to this bin (1):
- LOC103633590 (ribonucleases P/MRP protein subunit POP1)

Identifier: 16.6.3.1
Parent bin: RNA processing > ribonuclease activities > RNA-dependent RNase P complex
